Protein lipoylation via endogenous pathway in Candidatus Macondimonas diazotrophica

Class: Protein modification. Proteins placed by automatic annotation (unreviewed entries).

Sub-pathway: protein N(6)-(lipoyl)lysine from octanoyl-[acyl-carrier-protein]
Step 1 of 2: lipoyl(octanoyl) transferase (EC 2.3.1.181). Genes: lipB (E4680_10220, A0A4Z0F740)
  octanoyl-[ACP] + L-lysyl-[protein] = N(6)-octanoyl-L-lysyl-[protein] + holo-[ACP] + H(+) [RHEA:17665]
Step 2 of 2: lipoyl synthase (EC 2.8.1.8). Genes: lipA (E4680_09370, A0A4Z0F7K3)
  [[Fe-S] cluster scaffold protein carrying a second [4Fe-4S](2+) cluster] + N(6)-octanoyl-L-lysyl-[protein] + 2 oxidized [2Fe-2S]-[ferredoxin] + 2 S-adenosyl-L-methionine + 4 H(+) = [[Fe-S] cluster scaffold protein] + N(6)-[(R)-dihydrolipoyl]-L-lysyl-[protein] + 4 Fe(3+) + 2 hydrogen sulfide + 2 5'-deoxyadenosine + 2 L-methionine + 2 reduced [2Fe-2S]-[ferredoxin] [RHEA:16585]
